# Alanine, aspartate and glutamate metabolism - Desulfolithobacter dissulfuricans
KEGG pathway ddu00250
Organism: Desulfolithobacter dissulfuricans (Prokaryotes > Bacteria > Thermodesulfobacteriota > Desulfolithobacter)
Projected from a reference pathway through KEGG orthologs, so not all of it need apply to this organism.
Class: Metabolism > Amino acid metabolism

## Reactions
Succinate semialdehyde => Succinate. Succinate semialdehyde + NAD+ + H2O <=> Succinate + NADH + H+ (R00713, EC 1.2.1.16). Catalysed by succinate-semialdehyde dehydrogenase / glutarate-semialdehyde dehydrogenase: davD (GF1_22000).
Succinate semialdehyde => Succinate. Succinate semialdehyde + NADP+ + H2O <=> Succinate + NADPH + H+ (R00714, EC 1.2.1.16, 1.2.1.79). Catalysed by succinate-semialdehyde dehydrogenase / glutarate-semialdehyde dehydrogenase: davD.
L-Glutamate <=> Ammonia + 2-Oxoglutarate. L-Glutamate + NADP+ + H2O <=> 2-Oxoglutarate + Ammonia + NADPH + H+ (R00248, EC 1.4.1.13, 1.4.1.4). Catalysed by glutamate dehydrogenase (NADP+): gdhA (GF1_22110); glutamate synthase (NADPH) small chain: GF1_24990.
L-Glutamine + 2-Oxoglutarate => L-Glutamate. 2 L-Glutamate + NADP+ <=> L-Glutamine + 2-Oxoglutarate + NADPH + H+ (R00114, EC 1.4.1.13). Catalysed by glutamate synthase (NADPH) small chain: GF1_24990.
L-Glutamate => L-Glutamine. ATP + L-Glutamate + Ammonia <=> ADP + Orthophosphate + L-Glutamine (R00253, EC 6.3.1.2). Catalysed by glutamine synthetase: GF1_01050.
L-Glutamine => Ammonia + L-Glutamate. L-Glutamine + H2O <=> L-Glutamate + Ammonia (R00256, EC 6.3.5.5). Catalysed by carbamoyl-phosphate synthase large subunit: carB (GF1_05390); carbamoyl-phosphate synthase small subunit: carA (GF1_05380).
L-Glutamine => Carbamoyl phosphate. 2 ATP + L-Glutamine + HCO3- + H2O <=> 2 ADP + Orthophosphate + L-Glutamate + Carbamoyl phosphate (R00575, EC 6.3.5.5). Catalysed by carbamoyl-phosphate synthase large subunit: carB; carbamoyl-phosphate synthase small subunit: carA.
L-Glutamine => D-Glucosamine 6-phosphate. L-Glutamine + D-Fructose 6-phosphate <=> L-Glutamate + D-Glucosamine 6-phosphate (R00768, EC 2.6.1.16). Catalysed by glutamine---fructose-6-phosphate transaminase (isomerizing): glmS (GF1_05950).
L-Glutamine => 5-Phosphoribosylamine. 5-Phosphoribosylamine + Diphosphate + L-Glutamate <=> L-Glutamine + 5-Phospho-alpha-D-ribose 1-diphosphate + H2O (R01072, EC 2.4.2.14). Catalysed by amidophosphoribosyltransferase: purF (GF1_26360).
Pyruvate => L-Alanine. L-Alanine + NAD+ + H2O <=> Pyruvate + Ammonia + NADH + H+ (R00396, EC 1.4.1.1). Catalysed by alanine dehydrogenase: ald (GF1_29090).
L-Aspartate <=> Oxaloacetate. L-Aspartate + 2-Oxoglutarate <=> Oxaloacetate + L-Glutamate (R00355, EC 2.6.1.1). Catalysed by aspartate aminotransferase: GF1_04200; aspartate aminotransferase: GF1_07040.
L-Aspartate => Oxaloacetate. L-Aspartate + H2O + Oxygen <=> Oxaloacetate + Ammonia + Hydrogen peroxide (R00357, EC 1.4.3.16). Catalysed by L-aspartate oxidase: nadB (GF1_30910).
L-Aspartate <=> L-Asparagine. ATP + L-Aspartate + L-Glutamine + H2O <=> AMP + Diphosphate + L-Asparagine + L-Glutamate (R00578, EC 6.3.5.4). Catalysed by asparagine synthase (glutamine-hydrolysing): GF1_00330, GF1_00470, GF1_21420.
L-Aspartate => N6-(1,2-Dicarboxyethyl)-AMP. GTP + IMP + L-Aspartate <=> GDP + Orthophosphate + N6-(1,2-Dicarboxyethyl)-AMP (R01135, EC 6.3.4.4). Catalysed by adenylosuccinate synthase: purA (GF1_19590).
N6-(1,2-Dicarboxyethyl)-AMP => Fumarate. N6-(1,2-Dicarboxyethyl)-AMP <=> Fumarate + AMP (R01083, EC 4.3.2.2). Catalysed by adenylosuccinate lyase: GF1_14590.
L-Aspartate => N-Carbamoyl-L-aspartate. Carbamoyl phosphate + L-Aspartate <=> Orthophosphate + N-Carbamoyl-L-aspartate (R01397, EC 2.1.3.2). Catalysed by aspartate carbamoyltransferase catalytic subunit: pyrB (GF1_27200).
L-Aspartate => N-(L-Arginino)succinate. ATP + L-Citrulline + L-Aspartate <=> AMP + Diphosphate + N-(L-Arginino)succinate (R01954, EC 6.3.4.5). Catalysed by argininosuccinate synthase: argG (GF1_31810).
N-(L-Arginino)succinate => Fumarate. N-(L-Arginino)succinate <=> Fumarate + L-Arginine (R01086, EC 4.3.2.1). Catalysed by argininosuccinate lyase: argH (GF1_31820).

## Compounds on the reference map, across all species
Ammonia; Pyruvate; L-Glutamate; 2-Oxoglutarate; Oxaloacetate; L-Alanine; Succinate; L-Aspartate; L-Glutamine; Fumarate; L-Asparagine; Citrate; Carbamoyl phosphate; Succinate semialdehyde; 4-Aminobutanoate; D-Glucosamine 6-phosphate; D-Aspartate; N-Carbamoyl-L-aspartate; 2-Oxoglutaramate; N-Acetyl-L-aspartate; 2-Oxosuccinamate; 5-Phosphoribosylamine; N-(L-Arginino)succinate; N6-(1,2-Dicarboxyethyl)-AMP; (S)-1-Pyrroline-5-carboxylate; N-Acetylaspartylglutamate; beta-Citryl-L-glutamate; N-Acetylaspartylglutamylglutamate

## Related pathways
Glycolysis / Gluconeogenesis; Citrate cycle (TCA cycle); Arginine biosynthesis; Purine metabolism; Pyrimidine metabolism; Glycine, serine and threonine metabolism; Monobactam biosynthesis; Lysine biosynthesis; Arginine and proline metabolism; Histidine metabolism; beta-Alanine metabolism; Cyanoamino acid metabolism; D-Amino acid metabolism; Glutathione metabolism; Amino sugar and nucleotide sugar metabolism; Pyruvate metabolism; Glyoxylate and dicarboxylate metabolism; Butanoate metabolism; C5-Branched dibasic acid metabolism; Nicotinate and nicotinamide metabolism; Pantothenate and CoA biosynthesis; Porphyrin metabolism; Nitrogen metabolism
